Organism: Asbolus verrucosus. Proteins placed by automatic annotation (unreviewed entries).

Sub-pathway: dUMP from dCTP (dUTP route)
Step 2 of 2: dUTP diphosphatase (EC 3.6.1.23). Genes: BDFB_006556 (A0A482WBP7)
  dUTP + H2O = dUMP + diphosphate + H(+) [RHEA:10248]

Pathway: dUMP biosynthesis (pyrimidine metabolism) in Asbolus verrucosus.
